DTTP biosynthesis in Fructilactobacillus florum 8D

Class: Pyrimidine metabolism. Proteins placed by automatic annotation (unreviewed entries).

Member: thymidylate synthase (EC 2.1.1.45). Genes: thyA (B808_499, W9EEU0)
  dUMP + (6R)-5,10-methylene-5,6,7,8-tetrahydrofolate = 7,8-dihydrofolate + dTMP [RHEA:12104]
